Organism: Cucumis sativus
Source: MapMan bin assignment (MapMan store resource 536)

Genes assigned to this bin (2):
- csav3_7g026310
- csav3_4g009790

MapMan bin: Cell wall organisation > pectin > modification and degradation > pectin-dependent cell adhesion > glycosyltransferase (QUA1)
Identifier: 21.3.5.5.1
Parent bin: Cell wall organisation > pectin > modification and degradation > pectin-dependent cell adhesion
